Pathway: Nitrogen metabolism - Arcanobacterium canis
KEGG pathway acas00910
Organism: Arcanobacterium canis (Prokaryotes > Bacteria > Actinomycetota > Arcanobacterium)
Genes are placed on KEGG's reference pathway by orthology. The organism may not use every step.
Class: Metabolism > Energy metabolism

[Reactions]
  Carbamoyl phosphate => Carbamate. ATP + Carbamate <=> ADP + Carbamoyl phosphate (R01395, EC 2.7.2.2). Catalysed by carbamate kinase: arcC (P7079_00840), arcC (P7079_00875).
  Ammonia => L-Glutamine. ATP + L-Glutamate + Ammonia <=> ADP + Orthophosphate + L-Glutamine (R00253, EC 6.3.1.2). Catalysed by glutamine synthetase: glnA (P7079_04840), P7079_04855.
  L-Glutamate <=> Ammonia. L-Glutamate + NADP+ + H2O <=> 2-Oxoglutarate + Ammonia + NADPH + H+ (R00248, EC 1.4.1.4). Catalysed by glutamate dehydrogenase (NADP+): gdhA (P7079_07275).
